Organism: Caenimonas sedimenti. Proteins placed by automatic annotation (unreviewed entries).

Member: anhydro-N-acetylmuramic acid kinase (EC 2.7.1.170). Genes: anmK (FN976_27620, A0A562ZF86)
  1,6-anhydro-N-acetyl-beta-muramate + ATP + H2O = N-acetyl-D-muramate 6-phosphate + ADP + H(+) [RHEA:24952]
Member: N-acetylmuramic acid 6-phosphate etherase (EC 4.2.1.126). Genes: murQ (FN976_00610, A0A562ZYA2)
  N-acetyl-D-muramate 6-phosphate + H2O = N-acetyl-D-glucosamine 6-phosphate + (R)-lactate [RHEA:26410]

Pathway: 1,6-anhydro-N-acetylmuramate degradation (amino-sugar metabolism) in Caenimonas sedimenti.
